A KEGG organism pathway
Organism: Ornithorhynchus anatinus (platypus) (Eukaryotes > Animals > Mammals > Monotremata)
Genes are placed on KEGG's reference pathway by orthology. The organism may not use every step.

Interactions and regulation (reference wiring, genes placed by orthology)
FBXW11 group (FBXW11, BTRC, SKP1, CUL1, RBX1, 100082264 [SKP1]) inhibits CD4 by ubiquitination.
CXCR4 activates GNAI1 group (GNAI1, GNAI2, GNAI3, GNAO1, 100074566 [GNAO]), GNA11 group (GNA11, 100080691 [GNAQ], 100080718 [GNAQ], 114808753 [GNA11]) and GNB1 group (GNB1, GNB2, GNB3, GNB4, GNB5, GNG2, GNG3, GNG4, GNG5, GNG7, GNG8, GNG10, GNG14, GNG12, GNG13, GNGT1, GNGT2, 100087037 [GNB5], 114813799 [GNG11]).
CXCR4 indirectly activates TNF.
GNAI1 group activates PIK3CA group (PIK3CA, PIK3CD, PIK3CG, PIK3CB, PIK3R2, PIK3R3, PIK3R5, PIK3R1, 100084726 [PIK3R1_2_3]).
PIK3CA group activates PTK2 and HRAS/KRAS/NRAS.
PIK3CA group activates Phosphatidylinositol-3,4,5-trisphosphate.
Phosphatidylinositol-3,4,5-trisphosphate activates AKT1/AKT3/AKT2.
AKT1/AKT3/AKT2 inhibits BAD by phosphorylation.
AKT1/AKT3/AKT2 indirectly activates MTOR and NFKB1/RELA/100081469 [NFKB1].
MTOR activates RPS6KB1/RPS6KB2 by phosphorylation.
NFKB1/RELA/100081469 [NFKB1] indirectly activates FOS.
PTK2 activates PTK2B.
PTK2B binds PXN and CRKL/CRK.
HRAS/KRAS/NRAS activates RAF1.
RAF1 activates MAP2K1/MAP2K2 by phosphorylation.
MAP2K1/MAP2K2 activates MAPK1/MAPK3 by phosphorylation.
GNA11 group activates PLCG1/PLCG2.
PLCG1/PLCG2 activates D-myo-Inositol 1,4,5-trisphosphate and Diacylglycerol.
Diacylglycerol indirectly activates PRKCA/PRKCB/PRKCG.
D-myo-Inositol 1,4,5-trisphosphate activates ITPR1 group (ITPR1, ITPR2, ITPR3, 100681668 [ITPR1]).
TNF activates TNFRSF1B.
TNFRSF1B indirectly inhibits BCL2L1.
GNB1 group activates RAC1/RAC2/RAC3.
RAC1/RAC2/RAC3 activates PAK1 group (PAK1, PAK2, PAK3, PAK4, PAK5, PAK6).
PAK1 group activates LIMK1/LIMK2.
LIMK1/LIMK2 activates CFL2/CFL1.
100083227 [CCR5]/100083248 [CCR5] activates GNAI1 group, GNA11 group and GNB1 group.
100083227 [CCR5]/100083248 [CCR5] indirectly activates TNF.
Calcium cation activates CALM1 group (CALM1, CALM2, CALML4, CALM3, CALML3, 100085924 [CALM], 103165382 [CALM]) and PRKCA/PRKCB/PRKCG.
CALM1 group binds PPP3CB group (PPP3CB, PPP3CA, PPP3CC, PPP3R1, CHP1, 100080461 [PPP3C], 100084594 [PPP3C]).
PPP3CB group activates NFATC3 group (NFATC3, NFATC2, NFATC1, NFAT5, NFATC4, 100093569 [NFATC1]) by dephosphorylation.
TLR2 activates MYD88.
MYD88 activates the complex of IRAK1 + IRAK4/100088157 [IRAK4].
The complex of IRAK1 + IRAK4/100088157 [IRAK4] activates TRAF6.
TRAF6 activates the complex of MAP3K7 + TAB1/100090738 [MAP3K7IP1] + TAB2.
The complex of MAP3K7 + TAB1/100090738 [MAP3K7IP1] + TAB2 activates CHUK/IKBKB/IKBKG.
The complex of MAP3K7 + TAB1/100090738 [MAP3K7IP1] + TAB2 indirectly activates MAPK1/MAPK3, MAPK13 group (MAPK13, MAPK11, MAPK14, MAPK12) and MAPK9/MAPK8/MAPK10.
MAPK13 group activates FOS.
FOS induces expression of TNF.
TLR4/100077705 [TLR4] activates MYD88.
NFKB1/RELA/100081469 [NFKB1] induces expression of IFNK group (IFNK, IFN1, IFN3, 114807941 [IFNA], 114807967 [IFNA]), IFNB1 and TNF.
CGAS/103165103 [CGAS] activates Cyclic GMP-AMP.
Cyclic GMP-AMP activates STING1/100077997 [STING1].
STING1/100077997 [STING1] activates TBK1.
TBK1 activates IRF3 by phosphorylation.
IRF3 induces expression of IFNK group, IFNB1 and SAMHD1.
TNF activates TNFRSF1A.
TNFRSF1A activates the complex of RIPK1/114805391 [RIPK1] + TRADD + TRAF5 and the complex of FADD + TRADD.
The complex of FADD + TRADD activates CASP8/100087835 [CASP8].
CASP8/100087835 [CASP8] activates CASP3 and BID.
BID activates BAX and BAK1.
BAK1 activates 100077443 [CYC].
100077443 [CYC] activates CASP9.
CASP9 activates CASP3.
BAX activates 100077443 [CYC].
The complex of RIPK1/114805391 [RIPK1] + TRADD + TRAF5 + TRAF2/100681066 [TRAF2] activates CHUK/IKBKB/IKBKG, MAP2K3/MAP2K6 and MAP2K7.
MAP2K7 activates MAPK9/MAPK8/MAPK10 by phosphorylation.
MAPK9/MAPK8/MAPK10 activates FOS.
MAP2K3/MAP2K6 activates MAPK13 group by phosphorylation.
FASLG activates FAS/100083180 [TNFRSF6].
FAS/100083180 [TNFRSF6] activates the complex of FADD + TRADD.
BAD inhibits BCL2.
BCL2 inhibits BAX and BAK1.
The complex of CUL4A/CUL4B + DDB1 + DCAF1 indirectly activates ATM/ATR.
ATM/ATR activates CHEK1 by phosphorylation.
CHEK1 activates WEE1/WEE2 by phosphorylation.
WEE1/WEE2 inhibits CDK1 by phosphorylation.
CD3E group (CD3E, CD3G, CD247, 100078139 [TRBV], 100681399 [TRBV], 100090811 [CD3D]) indirectly inhibits FASLG.
The complex of TAP1/TAP2 + TAPBP binds the complex of PDIA3 + CALR/100083524 [CALR]/100091528 [CALR].
The complex of PDIA3 + CALR/100083524 [CALR]/100091528 [CALR] binds 100075931 [MHC1] group (100075931 [MHC1], 100076050 [MHC1], 100078249 [MHC1], 100078585 [MHC1], 100080932 [MHC1], 100085024 [MHC1], 100086501 [MHC1], 100086751 [MHC1], 100089934 [MHC1], 100091425 [MHC1], 100093242 [MHC1], 100093248 [MHC1], 100529072 [MHC1], 103166556 [MHC1], 103167834 [MHC1], 103169177 [MHC1], 114805429 [MHC1], 114818227 [MHC1]).
100075931 [MHC1] group binds B2M.
100075931 [MHC1] group changes state to 100075931 [MHC1] group.
100075931 [MHC1] group binds AP1B1 group (AP1B1, AP1G1, AP1G2, AP1M1, AP1M2, AP1S2, AP1S1, AP1S3, 100084210 [AP1M], 100088917 [AP1S1_2]).

Genes
PIK3CA (100073788): phosphatidylinositol-4 [K00922; EC 2.7.1.153]
PIK3CD (100074273): phosphatidylinositol 4,5-bisphosphate 3-kinase catalytic subunit delta isoform isoform X1 [K00922; EC 2.7.1.153]
PIK3CG (100078046): phosphatidylinositol-4 [K00922; EC 2.7.1.153]
PIK3CB (100086270): phosphatidylinositol-4,5-bisphosphate 3-kinase, catalytic subunit beta [K00922; EC 2.7.1.153]
PLCG1 (100078757): 1-phosphatidylinositol-4 [K01116; EC 3.1.4.11]
CDK1 (100077655): cyclin-dependent kinase 1-like [K02087; EC 2.7.11.22, 2.7.11.23]
BAD (114810030): bcl2-associated agonist of cell death [K02158]
BAX (114814649): apoptosis regulator BAX isoform X1 [K02159]
BCL2 (114807635): apoptosis regulator Bcl-2 [K02161]
CALM1 (100075369): calmodulin-like [K02183]
CALM2 (100083509): calmodulin-2 [K02183]
CALML4 (100085837): calmodulin-like protein 4 isoform X1 [K02183]
100085924: uncharacterized LOC100085924 [K02183]
103165382: calmodulin-A-like [K02183]
CALM3 (114812128): calmodulin-3 [K02183]
CALML3 (114816270): calmodulin-like protein 3 [K02183]
CASP3 (100087105): caspase-3-like [K02187; EC 3.4.22.56]
CHEK1 (100090345): checkpoint kinase 1 [K02216; EC 2.7.11.1]
FADD (100075638): protein FADD-like [K02373]
100081469: nuclear factor NF-kappa-B p105 subunit-like [K02580]
NFKB1 (100083819): nuclear factor NF-kappa-B p105 subunit-like [K02580]
PIK3R2 (100080187): phosphoinositide-3-kinase, regulatory subunit 2 (beta) [K02649]
PIK3R3 (100082075): phosphatidylinositol 3-kinase regulatory subunit gamma-like [K02649]
PIK3R5 (100084050): phosphoinositide 3-kinase regulatory subunit 5-like [K02649]
100084726: phosphatidylinositol 3-kinase regulatory subunit alpha-like [K02649]
PIK3R1 (103167126): phosphatidylinositol 3-kinase regulatory subunit alpha [K02649]
PRKCA (100079107): protein kinase C alpha type-like [K02677; EC 2.7.11.13]
HRAS (114809992): GTPase HRas [K02833]
RIPK1 (100079746): receptor-interacting serine/threonine-protein kinase 1-like [K02861; EC 2.7.11.1]
114805391: receptor-interacting serine/threonine-protein kinase 1-like isoform X1 [K02861; EC 2.7.11.1]
100082264: S-phase kinase-associated protein 1-like [K03094]
SKP1 (100082731): S-phase kinase-associated protein 1-like [K03094]
TNF (100085643): tumor necrosis factor-like [K03156]
TNFRSF1A (100085735): tumor necrosis factor receptor superfamily member 1A isoform X1 [K03158]
TRADD (100079508): tumor necrosis factor receptor type 1-associated DEATH domain protein-like [K03171]
100681066: TNF receptor-associated factor 2-like [K03173; EC 2.3.2.27]
TRAF2 (100681935): TNF receptor-associated factor 2 isoform X1 [K03173; EC 2.3.2.27]
TRAF6 (100077058): TNF receptor-associated factor 6-like [K03175; EC 2.3.2.27]
CUL1 (100073945): cullin-1-like [K03347]
FBXW11 (100076818): F-box/WD repeat-containing protein 11-like [K03362]
BTRC (100080584): beta-transducin repeat containing E3 ubiquitin protein ligase [K03362]
RBX1 (100076928): RING-box protein 1-like [K03868; EC 2.3.2.32]
ELOC (100086920): transcription elongation factor B polypeptide 1-like [K03872]
ELOB (100090222): transcription elongation factor B polypeptide 2-like [K03873]
100083227: c-C chemokine receptor type 5-like [K04180]
100083248: c-C chemokine receptor type 5-like [K04180]
CXCR4 (100079713): uncharacterized LOC100079713 [K04189]
GNG14 (100078907): guanine nucleotide-binding protein G(I)/G(S)/G(O) subunit gamma-12-like [K04347]
GNG12 (100081920): guanine nucleotide-binding protein G(I)/G(S)/G(O) subunit gamma-12-like [K04347]
PPP3CB (100073776): protein phosphatase 3, catalytic subunit, beta isozyme [K04348; EC 3.1.3.16]
100080461: calcineurin subunit A-like [K04348; EC 3.1.3.16]
PPP3CA (100083890): protein phosphatase 3, catalytic subunit, alpha isozyme [K04348; EC 3.1.3.16]
100084594: calcineurin subunit A-like [K04348; EC 3.1.3.16]
PPP3CC (100087467): protein phosphatase 3, catalytic subunit, gamma isozyme [K04348; EC 3.1.3.16]
RAF1 (100089456): RAF proto-oncogene serine/threonine-protein kinase-like [K04366; EC 2.7.11.1]
MAP2K1 (100080362): dual specificity mitogen-activated protein kinase kinase 1-like [K04368; EC 2.7.12.2]
MAP2K2 (100087942): dual specificity mitogen-activated protein kinase kinase 2-like [K04369; EC 2.7.12.2]
MAPK1 (100085480): mitogen-activated protein kinase 1-like [K04371; EC 2.7.11.24]
MAPK3 (100086487): mitogen-activated protein kinase 3 [K04371; EC 2.7.11.24]
FOS (100075021): proto-oncogene c-Fos-like [K04379]
FASLG (100081646): tumor necrosis factor ligand superfamily member 6-like [K04389]
100083180: tumor necrosis factor receptor superfamily member 6-like [K04390]
FAS (103165091): tumor necrosis factor receptor superfamily member 6 isoform X1 [K04390]
RAC1 (100076220): ras-related C3 botulinum toxin substrate 1-like [K04392]
CASP8 (100082949): caspase-8-like [K04398; EC 3.4.22.61]
100087835: caspase-8-like [K04398; EC 3.4.22.61]
CASP9 (100092345): caspase-9-like [K04399; EC 3.4.22.62]
100090738: TGF-beta-activated kinase 1 and MAP3K7-binding protein 1-like [K04403]
TAB1 (100091969): TGF-beta-activated kinase 1 and MAP3K7-binding protein 1-like [K04403]
TAB2 (100074866): TGF-beta-activated kinase 1 and MAP3K7-binding protein 2-like [K04404]
PAK1 (100086384): serine/threonine-protein kinase PAK 1-like [K04409; EC 2.7.11.1]
PAK2 (100075896): p21 protein (Cdc42/Rac)-activated kinase 2 [K04410; EC 2.7.11.1]
MAP3K7 (100076229): mitogen-activated protein kinase kinase kinase 7 [K04427; EC 2.7.11.25]
MAP2K7 (100089737): dual specificity mitogen-activated protein kinase kinase 7 isoform X3 [K04431; EC 2.7.12.2]
MAP2K3 (100080734): dual specificity mitogen-activated protein kinase kinase 3-like [K04432; EC 2.7.12.2]
MAP2K6 (100078394): dual specificity mitogen-activated protein kinase kinase 6-like [K04433; EC 2.7.12.2]
CRKL (100076081): crk-like protein-like [K04438]
CRK (100092854): adapter molecule crk-like [K04438]
MAPK9 (100073424): mitogen-activated protein kinase 9 [K04440; EC 2.7.11.24]
MAPK8 (100076033): mitogen-activated protein kinase 8 [K04440; EC 2.7.11.24]
MAPK10 (100082590): uncharacterized LOC100082590 [K04440; EC 2.7.11.24]
MAPK13 (100078507): mitogen-activated protein kinase 13-like [K04441; EC 2.7.11.24]
MAPK11 (100091330): mitogen-activated protein kinase 11-like [K04441; EC 2.7.11.24]
MAPK14 (100092264): mitogen-activated protein kinase 14 isoform X1 [K04441; EC 2.7.11.24]
MAPK12 (100093026): mitogen-activated protein kinase 12-like [K04441; EC 2.7.11.24]
NFATC3 (100073470): nuclear factor of activated T-cells, cytoplasmic, calcineurin-dependent 3 [K04446, K17333]
NFATC2 (100077893): nuclear factor of activated T-cells, cytoplasmic, calcineurin-dependent 2 [K04446, K17332]
NFATC1 (100078396): nuclear factor of activated T-cells [K04446]
NFAT5 (100079055): nuclear factor of activated T-cells 5, tonicity-responsive [K04446]
100093569: nuclear factor of activated T-cells [K04446]
AKT1 (100081473): RAC-alpha serine/threonine-protein kinase-like [K04456; EC 2.7.11.1]
AKT3 (100083320): RAC-gamma serine/threonine-protein kinase-like [K04456; EC 2.7.11.1]
AKT2 (100090267): RAC-beta serine/threonine-protein kinase isoform X2 [K04456; EC 2.7.11.1]
CHUK (100082351): conserved helix-loop-helix ubiquitous kinase [K04467; EC 2.7.11.10]
100074566: guanine nucleotide-binding protein G(o) subunit alpha-like [K04534]
GNAO1 (100079602): guanine nucleotide-binding protein G(o) subunit alpha isoform X1 [K04534]
GNB1 (100077049): guanine nucleotide binding protein (G protein), beta polypeptide 1 [K04536]
GNB2 (114807890): guanine nucleotide-binding protein G(I)/G(S)/G(T) subunit beta-2 [K04537]
GNB4 (100073829): guanine nucleotide binding protein (G protein), beta polypeptide 4 [K04538]
GNB5 (100081114): guanine nucleotide-binding protein subunit beta-5-like [K04539]
100087037: guanine nucleotide-binding protein subunit beta-5-like [K04539]
GNG3 (100082845): guanine nucleotide-binding protein G(I)/G(S)/G(O) subunit gamma-3-like [K04540]
GNG4 (114805646): guanine nucleotide-binding protein G(I)/G(S)/G(O) subunit gamma-4 [K04541]
GNG5 (100092247): guanine nucleotide-binding protein G(I)/G(S)/G(O) subunit gamma-5-like [K04542]
GNG7 (100076953): guanine nucleotide-binding protein G(I)/G(S)/G(O) subunit gamma-7-like [K04543]
GNG8 (100088135): guanine nucleotide-binding protein G(I)/G(S)/G(O) subunit gamma-8 [K04544]
GNG10 (100081252): guanine nucleotide binding protein (G protein), gamma 10 [K04545]
114813799: guanine nucleotide-binding protein G(I)/G(S)/G(O) subunit gamma-11 [K04546]
GNG13 (100085219): guanine nucleotide-binding protein G(I)/G(S)/G(O) subunit gamma-13-like [K04547]
GNGT1 (100077961): guanine nucleotide-binding protein G(T) subunit gamma-T1-like [K04548]
GNGT2 (114815157): guanine nucleotide-binding protein G(I)/G(S)/G(O) subunit gamma-T2 [K04549]
BCL2L1 (107546921): bcl-2-like protein 1 [K04570]
GNAI1 (100075665): guanine nucleotide-binding protein G(i) subunit alpha-1-like [K04630]
GNAI2 (100077742): guanine nucleotide-binding protein G(i) subunit alpha-2 isoform X1 [K04630]
GNAI3 (100089995): guanine nucleotide-binding protein G(k) subunit alpha-like [K04630]
100080691: guanine nucleotide-binding protein G(q) subunit alpha-like [K04634]
100080718: guanine nucleotide-binding protein G(q) subunit alpha-like [K04634]
GNA11 (100084804): guanine nucleotide-binding protein subunit alpha-11-like [K04635]
114808753: guanine nucleotide-binding protein subunit alpha-11-like [K04635]
RPS6KB1 (100078852): ribosomal protein S6 kinase beta-1-like [K04688; EC 2.7.11.1]
RPS6KB2 (100087780): serine/threonine-protein kinase psk1-like [K04688; EC 2.7.11.1]
BID (100088569): uncharacterized LOC100088569 [K04726]
ATM (100078971): ataxia telangiectasia mutated [K04728; EC 2.7.11.1]
MYD88 (100077067): myeloid differentiation primary response protein MyD88-like [K04729]
IRAK1 (100077683): interleukin-1 receptor-associated kinase 1-like [K04730; EC 2.7.11.1]
100088157: interleukin-1 receptor-associated kinase 4-like [K04733; EC 2.7.11.1]
IRAK4 (100093279): interleukin-1 receptor-associated kinase 4-like [K04733; EC 2.7.11.1]
NFKBIA (100090081): NF-kappa-B inhibitor alpha-like [K04734]
RELA (100074633): transcription factor p65-like [K04735]
ITPR1 (100075749): inositol 1,4,5-trisphosphate receptor type 1 isoform X1 [K04958]
100681668: inositol 1 [K04958]
ITPR2 (103164954): inositol 1,4,5-trisphosphate receptor type 2 [K04959]
ITPR3 (100088770): inositol 1,4,5-trisphosphate receptor type 3 [K04960]
TNFRSF1B (103166118): tumor necrosis factor receptor superfamily member 1B isoform X1 [K05141]
TBK1 (100076520): TANK-binding kinase 1 [K05410; EC 2.7.11.10]
IRF3 (114814621): interferon regulatory factor 3 [K05411]
IFNK (100075136): type I interferon 2 [K05414]
IFN1 (100075287): type I interferon 1 [K05414]
IFN3 (100075323): type I interferon 3 [K05414]
114807941: interferon alpha [K05414]
114807967: interferon alpha [K05414]
IFNB1 (100082925): type I interferon 6 [K05415]
TAP1 (100088116): antigen peptide transporter 1 [K05653; EC 7.4.2.14]
TAP2 (100529066): transporter 2, ATP-binding cassette, sub-family B (MDR/TAP) [K05654; EC 7.4.2.14]
PTK2 (100076789): PTK2 protein tyrosine kinase 2 [K05725; EC 2.7.10.2]
PAK3 (100073584): serine/threonine-protein kinase PAK 3 isoform X3 [K05733; EC 2.7.11.1]
PAK4 (103169124): serine/threonine-protein kinase PAK 4 isoform X1 [K05734; EC 2.7.11.1]
PAK6 (100084781): serine/threonine-protein kinase PAK 6-like [K05735; EC 2.7.11.1]
PAK5 (100084350): serine/threonine-protein kinase PAK 7-like [K05736; EC 2.7.11.1]
LIMK1 (100079954): LIM domain kinase 1-like [K05743; EC 2.7.11.1]
LIMK2 (100074515): LIM domain kinase 2 [K05744; EC 2.7.11.1]
PXN (100092267): paxillin-like [K05760]
CFL2 (100081338): cofilin-2-like [K05765]
CFL1 (114810163): cofilin-1 [K05765]
PLCG2 (100076776): 1-phosphatidylinositol-4 [K05859; EC 3.1.4.11]
CCNB1 (100083344): cyclin B1 [K05868]
CCNB2 (100091100): G2/mitotic-specific cyclin-B2-like [K05868, K21770]
PTK2B (100085161): PTK2B protein tyrosine kinase 2 beta [K05871; EC 2.7.10.2]
PPP3R1 (100083665): calcineurin subunit B type 1-like [K06268]
CHP1 (100091649): calcium-binding protein p22-like [K06268]
100090811: T-cell surface glycoprotein CD3 delta chain [K06450]
CD3E (103164647): T-cell surface glycoprotein CD3 epsilon chain [K06451]
CD3G (100090795): T-cell surface glycoprotein CD3 gamma chain-like [K06452]
CD247 (100082718): uncharacterized LOC100082718 [K06453]
CD4 (103165339): T-cell surface glycoprotein CD4 isoform X1 [K06454]
WEE1 (100079188): wee1-like protein kinase-like [K06632; EC 2.7.11.1]
WEE2 (100091481): wee1-like protein kinase 2-like [K06632; EC 2.7.11.1]
ATR (100073649): ataxia telangiectasia and Rad3 related [K06640; EC 2.7.11.1]
100075931: RLA class I histocompatibility antigen [K06751]
100076050: DLA class I histocompatibility antigen [K06751]
100078249: HLA class I histocompatibility antigen [K06751]
100078585: MHC class I-2 antigen [K06751]
100080932: RLA class I histocompatibility antigen [K06751]
100085024: RT1 class I histocompatibility antigen [K06751]
100086501: zinc-alpha-2-glycoprotein-like [K06751]
100086751: RT1 class I histocompatibility antigen [K06751]
100089934: H-2 class I histocompatibility antigen, Q10 alpha chain-like [K06751]
100091425: h-2 class I histocompatibility antigen [K06751]
100093242: class I histocompatibility antigen, Non-RT1.A alpha-1 chain-like isoform X1 [K06751]
100093248: RLA class I histocompatibility antigen [K06751]
100529072: MHC class I-1 antigen precursor [K06751]
103166556: zinc-alpha-2-glycoprotein-like [K06751]
103167834: major histocompatibility complex class I-related gene protein-like [K06751]
103169177: zinc-alpha-2-glycoprotein-like [K06751]
114805429: zinc-alpha-2-glycoprotein-like isoform X1 [K06751]
114818227: class I histocompatibility antigen, F10 alpha chain-like [K06751]
MTOR (100079751): mechanistic target of rapamycin (serine/threonine kinase) [K07203; EC 2.7.11.1]
IKBKB (100078925): inhibitor of kappa light polypeptide gene enhancer in B-cells, kinase beta [K07209; EC 2.7.11.10]
IKBKG (100073613): NF-kappa-B essential modulator-like [K07210]
GNB3 (100090311): guanine nucleotide-binding protein G(I)/G(S)/G(T) subunit beta-3-like [K07825]
GNG2 (100084993): guanine nucleotide-binding protein G(I)/G(S)/G(O) subunit gamma-2-like [K07826]
KRAS (100085430): GTPase KRas-like [K07827]
NRAS (100074671): GTPase NRas [K07828]
RAC2 (100092844): ras-related C3 botulinum toxin substrate 2-like [K07860]
RAC3 (114808823): ras-related C3 botulinum toxin substrate 3 [K07861]
B2M (791104): beta-2-microglobulin [K08055]
PDIA3 (100088193): protein disulfide-isomerase A3-like [K08056; EC 5.3.4.1]
100083524: calreticulin-like [K08057]
100091528: calreticulin [K08057]
CALR (120638088): calreticulin [K08057]
TAPBP (114807670): tapasin [K08058]
100077443: cytochrome c-like [K08738]
TRAF5 (100078367): TNF receptor-associated factor 5 [K09849]
TLR2 (100081248): toll-like receptor 2-like [K10159]
100077705: toll-like receptor 4-like [K10160]
TLR4 (114811053): toll-like receptor 4 [K10160]
CUL4A (100078785): cullin 4A [K10609]
CUL4B (100079138): cullin 4B [K10609]
DDB1 (100073517): DNA damage-binding protein 1-like [K10610]
RNF7 (100079008): RING-box protein 2-like [K10611]
CUL5 (100077442): cullin 5 [K10612]
100078139: T-cell receptor beta chain T17T-22-like [K10785]
100681399: T-cell receptor beta chain T17T-22-like [K10785]
DCAF1 (100075187): DDB1- and CUL4-associated factor 1 isoform X1 [K11789; EC 2.7.11.1]
AP1G1 (100076863): adaptor-related protein complex 1, gamma 1 subunit [K12391]
AP1G2 (114815959): AP-1 complex subunit gamma-1 [K12391]
AP1B1 (100087116): adaptor-related protein complex 1, beta 1 subunit [K12392]
100084210: AP-1 complex subunit mu-1-like [K12393]
AP1M1 (100085628): AP-1 complex subunit mu-1-like [K12393]
AP1M2 (100091856): AP-1 complex subunit mu-2-like [K12393]
AP1S2 (100085289): AP-1 complex subunit sigma-2-like [K12394]
100088917: AP-1 complex subunit sigma-1A-like [K12394]
AP1S1 (114808195): AP-1 complex subunit sigma 1/2 [K12394]
AP1S3 (100081614): AP-1 complex subunit sigma-3 [K12395]
100077997: transmembrane protein 173-like [K12654]
STING1 (100088829): stimulator of interferon genes protein [K12654]
BAK1 (114813317): bcl-2 homologous antagonist/killer isoform X1 [K14021]
NFATC4 (114815911): nuclear factor of activated T-cells, cytoplasmic 4 [K17334]
CGAS (100087769): cyclic GMP-AMP synthase [K17834; EC 2.7.7.86]
103165103: cyclic GMP-AMP synthase-like [K17834; EC 2.7.7.86]
PRKCB (100074181): protein kinase C beta type isoform X1 [K19662; EC 2.7.11.13]
PRKCG (100085442): protein kinase C gamma type [K19663; EC 2.7.11.13]
CCNB3 (100079486): G2/mitotic-specific cyclin-B3 isoform X1 [K21771]
SAMHD1 (100090549): deoxynucleoside triphosphate triphosphohydrolase SAMHD1 [K22544; EC 3.1.5.-]
TAPBPL (100088766): tapasin-related protein [K28445]

Name of this pathway: Human immunodeficiency virus 1 infection - Ornithorhynchus anatinus (platypus)
KEGG pathway oaa05170
Class: Human Diseases > Infectious disease: viral
